MapMan bin: Cell cycle organisation > mitosis and meiosis > meiotic recombination > meiotic double strand break initiation > meiotic topoisomerase-VI complex
Species: Carpinus fangiana
Database: MapMan bin assignment (PLAZA 5.0)
Identifier: 13.3.5.2.1
Parent bin: Cell cycle organisation > mitosis and meiosis > meiotic recombination > meiotic double strand break initiation
Child terms with annotated genes: Cell cycle organisation > mitosis and meiosis > meiotic recombination > meiotic double strand break initiation > meiotic topoisomerase-VI complex > component a/SPO11 (2); Cell cycle organisation > mitosis and meiosis > meiotic recombination > meiotic double strand break initiation > meiotic topoisomerase-VI complex > component b/MTOP6b (1); Cell cycle organisation > mitosis and meiosis > meiotic recombination > meiotic double strand break initiation > meiotic topoisomerase-VI complex > accessory component MIDGET (1); Cell cycle organisation > mitosis and meiosis > meiotic recombination > meiotic double strand break initiation > meiotic topoisomerase-VI complex > accessory component RHL1 (1)

Cell cycle organisation > mitosis and meiosis > meiotic recombination > meiotic double strand break initiation > meiotic topoisomerase-VI complex > component a/SPO11 (2):
Cfa012245, Cfa020207

Cell cycle organisation > mitosis and meiosis > meiotic recombination > meiotic double strand break initiation > meiotic topoisomerase-VI complex > component b/MTOP6b (1):
Cfa009164

Cell cycle organisation > mitosis and meiosis > meiotic recombination > meiotic double strand break initiation > meiotic topoisomerase-VI complex > accessory component MIDGET (1):
- Cfa016128

Cell cycle organisation > mitosis and meiosis > meiotic recombination > meiotic double strand break initiation > meiotic topoisomerase-VI complex > accessory component RHL1 (1):
- Cfa017861
